# Terpenoid backbone biosynthesis - Passer montanus (Eurasian tree sparrow)
KEGG pathway pmoa00900
Organism: Passer montanus (Eurasian tree sparrow) (Eukaryotes > Animals > Birds > Passeriformes)
Genes are placed on KEGG's reference pathway by orthology. The organism may not use every step.
Class: Metabolism > Metabolism of terpenoids and polyketides

[C5 isoprenoid biosynthesis, mevalonate pathway (module M00095, complete in this genome)]
1) Acetyl-CoA <=> Acetoacetyl-CoA. 2 Acetyl-CoA <=> CoA + Acetoacetyl-CoA (R00238, EC 2.3.1.9). Catalysed by acetyl-CoA C-acetyltransferase: ACAT2 (120501362), ACAT1 (120506607).
2) Acetoacetyl-CoA + Acetyl-CoA => (S)-3-Hydroxy-3-methylglutaryl-CoA. (S)-3-Hydroxy-3-methylglutaryl-CoA + CoA <=> Acetyl-CoA + H2O + Acetoacetyl-CoA (R01978, EC 2.3.3.10). Catalysed by hydroxymethylglutaryl-CoA synthase: HMGCS2 (120497599), HMGCS1 (120502365).
3) (S)-3-Hydroxy-3-methylglutaryl-CoA => (R)-Mevalonate. (R)-Mevalonate + CoA + 2 NADP+ <=> (S)-3-Hydroxy-3-methylglutaryl-CoA + 2 NADPH + 2 H+ (R02082, EC 1.1.1.34). Catalysed by hydroxymethylglutaryl-CoA reductase (NADPH): HMGCR (120511968).
4) (R)-Mevalonate => (R)-5-Phosphomevalonate. ATP + (R)-Mevalonate <=> ADP + (R)-5-Phosphomevalonate (R02245, EC 2.7.1.36). Catalysed by mevalonate kinase: MVK (120509735).
5) (R)-5-Phosphomevalonate => (R)-5-Diphosphomevalonate. ATP + (R)-5-Phosphomevalonate <=> ADP + (R)-5-Diphosphomevalonate (R03245, EC 2.7.4.2). Catalysed by phosphomevalonate kinase: PMVK (120498909).
6) (R)-5-Diphosphomevalonate => Isopentenyl diphosphate. ATP + (R)-5-Diphosphomevalonate <=> ADP + Orthophosphate + Isopentenyl diphosphate + CO2 (R01121, EC 4.1.1.33). Catalysed by diphosphomevalonate decarboxylase: MVD (120496260).
7) Isopentenyl diphosphate <=> Dimethylallyl diphosphate (R01123, EC 5.3.3.2). Catalysed by isopentenyl-diphosphate Delta-isomerase: IDI1 (120503244).

[C10-C20 isoprenoid biosynthesis, non-plant eukaryotes (module M00367, complete in this genome)]
1) Dimethylallyl diphosphate + Isopentenyl diphosphate => Geranyl diphosphate. Dimethylallyl diphosphate + Isopentenyl diphosphate <=> Diphosphate + Geranyl diphosphate (R01658, EC 2.5.1.1). Catalysed by farnesyl diphosphate synthase: FDPS (120498950); geranylgeranyl diphosphate synthase, type III: GGPS1 (120501116).
2) Geranyl diphosphate + Isopentenyl diphosphate => trans,trans-Farnesyl diphosphate. Geranyl diphosphate + Isopentenyl diphosphate <=> Diphosphate + trans,trans-Farnesyl diphosphate (R02003, EC 2.5.1.10). Catalysed by farnesyl diphosphate synthase: FDPS; geranylgeranyl diphosphate synthase, type III: GGPS1.
3) trans,trans-Farnesyl diphosphate + Isopentenyl diphosphate => Geranylgeranyl diphosphate. trans,trans-Farnesyl diphosphate + Isopentenyl diphosphate <=> Diphosphate + Geranylgeranyl diphosphate (R02061, EC 2.5.1.29). Catalysed by geranylgeranyl diphosphate synthase, type III: GGPS1.

[Further reactions]
* trans,trans-Farnesyl diphosphate => ditrans,polycis-Polyprenyl diphosphate. trans,trans-Farnesyl diphosphate + n Isopentenyl diphosphate <=> ditrans,polycis-Polyprenyl diphosphate + n Diphosphate (R05556, EC 2.5.1.87). Catalysed by ditrans,polycis-polyprenyl diphosphate synthase: DHDDS (120513868); dehydrodolichyl diphosphate syntase complex subunit NUS1: NUS1 (120512828).
* trans,trans-Farnesyl diphosphate => all-trans-Decaprenyl diphosphate. trans,trans-Farnesyl diphosphate + 7 Isopentenyl diphosphate <=> all-trans-Decaprenyl diphosphate + 7 Diphosphate (R09249, EC 2.5.1.91). Catalysed by decaprenyl-diphosphate synthase subunit 1: PDSS1 (120502614); decaprenyl-diphosphate synthase subunit 2: PDSS2 (120510887).
* trans,trans-Farnesyl diphosphate => S-Farnesyl protein. trans,trans-Farnesyl diphosphate + Protein-cysteine <=> S-Farnesyl protein + Diphosphate (R09844, EC 2.5.1.58). Catalysed by protein farnesyltransferase subunit beta: 120503647; protein farnesyltransferase/geranylgeranyltransferase type-1 subunit alpha: FNTA (120509478).
* S-Farnesyl protein => Protein C-terminal S-farnesyl-L-cysteine. S-Farnesyl protein + H2O <=> Protein C-terminal S-farnesyl-L-cysteine + Peptide (R09845, EC 3.4.24.84). Catalysed by STE24 endopeptidase: ZMPSTE24 (120511760).
* Protein C-terminal S-farnesyl-L-cysteine => Protein C-terminal S-farnesyl-L-cysteine methyl ester. S-Adenosyl-L-methionine + Protein C-terminal S-farnesyl-L-cysteine <=> S-Adenosyl-L-homocysteine + Protein C-terminal S-farnesyl-L-cysteine methyl ester (R04496, EC 2.1.1.100). Catalysed by protein-S-isoprenylcysteine O-methyltransferase: ICMT (120511058).
* Farnesylcysteine => 2-trans,6-trans-Farnesal. Farnesylcysteine + Oxygen + H2O <=> 2-trans,6-trans-Farnesal + L-Cysteine + Hydrogen peroxide (R09562, EC 1.8.3.5, 1.8.3.6). Catalysed by prenylcysteine oxidase / farnesylcysteine lyase: PCYOX1 (120499138).

[Modules complete in this genome]
* C10-C20 isoprenoid biosynthesis, non-plant eukaryotes (M00367)
* C5 isoprenoid biosynthesis, mevalonate pathway (M00095)
